One subsystem of 2754695.3 (emmamglass/ProbioticsAndWomensHealth), a genome-scale metabolic model of Microvirga mediterraneensis: 11 reactions and 10 genes.
The model file names no subsystems; reactions are grouped by the subsystem or pathway that their identifiers have in BiGG, VMH, KEGG or MetaCyc, so a group may be only a fragment of its pathway.
Identifiers like rha:RHA1_ro06665 are KEGG genes, often of other species, which seem to stand in for this genome's matching genes.

- L-Glutamine + Chorismate <-> ADC + L-Glutamate in the cytosol. Aminodeoxychorismate Synthase (EC 2.6.1.85), encoded by rha:RHA1_ro06665.
- Dihydropteroate + ATP + L-Glutamate -> ADP + Phosphate + H+ + Dihydrofolate in the cytosol. 7,8-dihydrofolate synthetase (EC 6.3.2.12, 6.3.2.17), encoded by moc:BB934_11340.
- H2O + GTP -> 8-amino-2,12,12-trihydroxy-4,4a,5a,6,9,10,11,11a,12,12a-decahydro-[1,3,2]dioxaphosphinino[4',5':5,6]pyrano[3,2-g]pteridine 2-oxide + PPi + H+ in the cytosol. Molybdenum Cofactor Biosynthesis Protein 1 (EC 4.1.99.18), encoded by moc:BB934_04210.
- 6-hydroxymethyl dihydropterin + ATP <-> 2-Amino-4-hydroxy-6-hydroxymethyl-7-8-dihydropteridinediphosphate + AMP + 2 H+ in the cytosol. 2-amino-4-hydroxy-6-hydroxymethyldihydropteridine diphosphokinase (EC 2.7.6.3), encoded by glj:GKIL_3835.
- H2O + GTP -> Formamidopyrimidine nucleoside triphosphate + H+ in the cytosol. Gtp 8,9-Hydrolase (EC 3.5.4.16), encoded by moc:BB934_20695.
- H2O + Formamidopyrimidine nucleoside triphosphate <-> 2,5-Diaminopyrimidine nucleoside triphosphate + Formate + H+ in the cytosol. Formamidopyrimidine Nucleoside Triphosphate Amidohydrolase (EC 3.5.4.16), encoded by moc:BB934_20695.
- 2,5-Diaminopyrimidine nucleoside triphosphate <-> 2,5-Diamino-6-(5'-triphosphoryl-3',4'-trihydroxy-2'-oxopentyl)- amino-4-oxopyrimidine in the cytosol. 2,5-Diaminopyrimidine Nucleoside Triphosphate Mutase (EC 3.5.4.16), encoded by moc:BB934_20695.
- 2,5-Diamino-6-(5'-triphosphoryl-3',4'-trihydroxy-2'-oxopentyl)- amino-4-oxopyrimidine -> H2O + 7,8-Dihydroneopterin 3'-triphosphate in the cytosol. 2-Amino-4-Hydroxy-6-(Erythro-1,2,3-Trihydroxypropyl) Dihydropteridine Triphosphate Hydrolase (EC 3.5.4.16), encoded by moc:BB934_20695.
- 7,8-Dihydroneopterin 3'-triphosphate + 3 H2O -> Dihydroneopterin + 3 Phosphate + 2 H+ in the cytosol. 2-Amino-4-Hydroxy-6-(Erythro-1,2,3-Trihydroxypropyl) Dihydropteridine Triphosphate Phosphohydrolase (Alkaline Optimum) (EC 3.1.3.1), encoded by bba:Bd3653 or pros:CHL67_08290 or llm:llmg_1854 or bme:BMEII0655.
- 7,8-Dihydroneopterin 3'-triphosphate <-> 6-Pyruvoyltetrahydropterin + Triphosphate in the cytosol. 2-Amino-4-Hydroxy-6-(Erythro-1,2,3-Trihydroxypropyl) Dihydropteridine Triphosphate Lyase (EC 4.2.3.12), encoded by moc:BB934_11630.
- H2O + 7,8-Dihydroneopterin 3'-triphosphate <-> 2-amino-4-oxo-3,4,5,6,7,8-hexahydropteridine-6-carboxylate + H+ + Acetaldehyde + Triphosphate in the cytosol. 7,8-Dihydroneopterin 3'-Triphosphate Acetaldehyde-Lyase (6-Carboxy-5,6,7,8-Tetrahydropterin And Triphosphate-Forming) (EC 4.1.2.50), encoded by moc:BB934_11630.

Subsystem: Folate biosynthesis